Mucin type O-glycan biosynthesis - Sus scrofa (pig)
KEGG pathway ssc00512
Organism: Sus scrofa (pig) (Eukaryotes > Animals > Mammals > Artiodactyla)
Genes are placed on KEGG's reference pathway by orthology. The organism may not use every step.
Class: Metabolism > Glycan biosynthesis and metabolism

O-glycans are a class of glycans that modify serine or threonine residues of proteins. Biosynthesis of O-glycans starts from the transfer of N-acetylgalactosamine (GalNAc) to serine or threonine. The first GalNAc may be extended with sugars including galactose, N-acetylglucosamine, fucose, or sialic acid, but not mannose, glucose, or xylose. Depending on the sugars added, there are four common O-glycan core structures, cores 1 through 4, and an additional four, cores 5 though 8. Mucins are highly O-glycosylated glycoproteins ubiquitous in mucous secretions on cell surfaces and in body fluids. Mucin O-glycans can be branched, and many sugars or groups of sugars are antigenic. Important modifications of mucin O-glycans include O-acetylation of sialic acid and O-sulfation of galactose and N-acetylglucosamine.

O-glycan biosynthesis, mucin type core (module M00056, complete in this genome)
1) [Protein]-L-serine + UDP-N-acetyl-D-galactosamine => Tn antigen. UDP-N-acetyl-D-galactosamine + [Protein]-L-serine <=> UDP + Tn antigen (R05907, EC 2.4.1.41). Catalysed by polypeptide N-acetylgalactosaminyltransferase: GALNT2 (100153028), GALNT9 (100156842), GALNT15 (100157572), GALNT7 (100158205), GALNT10 (100511419), GALNT12 (100512452), GALNT16 (100513992), GALNT17 (100514952), GALNT11 (100515515), GALNT3 (100515629), GALNTL5 (100515695), GALNTL6 (100518755), GALNT18 (100519410), GALNT13 (100520278), GALNT6 (100520836), GALNT8 (100522491), GALNT4 (100621801), GALNT5 (100627600), GALNT14 (100738063), GALNT1 (100738545).
2) Tn antigen => Thomsen-Friedenreich antigen. UDP-D-galactose + Tn antigen <=> UDP + Thomsen-Friedenreich antigen (R05908, EC 2.4.1.122). Catalysed by glycoprotein-N-acetylgalactosamine 3-beta-galactosyltransferase: C1GALT1 (100525767); C1GALT1-specific chaperone 1: C1GALT1C1 (100511613), 100622121.
3) Thomsen-Friedenreich antigen => (Gal)1 (GalNAc)1 (GlcNAc)1 (Ser/Thr)1. UDP-N-acetyl-D-glucosamine + Thomsen-Friedenreich antigen <=> UDP + G00025 (R05912, EC 2.4.1.102). Catalysed by beta-1,3-galactosyl-O-glycosyl-glycoprotein beta-1,6-N-acetylglucosaminyltransferase: GCNT1 (106508649); N-acetylglucosaminyltransferase 3, mucin type: GCNT3 (100522112); beta-1,6-N-acetylglucosaminyltransferase 4: GCNT4 (100518180).
4) From the product of step 1: Tn antigen => (GalNAc)1 (GlcNAc)1 (Ser/Thr)1. UDP-N-acetyl-D-glucosamine + Tn antigen <=> UDP + G00028 (R05909, EC 2.4.1.147). Catalysed by acetylgalactosaminyl-O-glycosyl-glycoprotein beta-1,3-N-acetylglucosaminyltransferase: B3GNT6 (100524328).
5) (GalNAc)1 (GlcNAc)1 (Ser/Thr)1 => (GalNAc)1 (GlcNAc)2 (Ser/Thr)1. UDP-N-acetyl-D-glucosamine + G00028 <=> UDP + G00029 (R05915, EC 2.4.1.148). Catalysed by N-acetylglucosaminyltransferase 3, mucin type: GCNT3.
6) From the product of step 1: Tn antigen => (GalNAc)1 (GlcNAc)1 (Ser/Thr)1. UDP-N-acetyl-D-glucosamine + Tn antigen <=> UDP + G00031 (R05910, EC 2.4.1.102). Catalysed by beta-1,3-galactosyl-O-glycosyl-glycoprotein beta-1,6-N-acetylglucosaminyltransferase: GCNT1.

Further reactions
* Tn antigen => Sialyl-Tn antigen. CMP-N-acetylneuraminate + Tn antigen <=> CMP + Sialyl-Tn antigen (R05911, EC 2.4.3.3). Catalysed by alpha-N-acetylgalactosaminide alpha-2,6-sialyltransferase (sialyltransferase 7A): ST6GALNAC1 (100622490).
* Thomsen-Friedenreich antigen => Sialyl T antigen. CMP-N-acetylneuraminate + Thomsen-Friedenreich antigen <=> CMP + Sialyl T antigen (R05913, EC 2.4.3.4). Catalysed by beta-galactoside alpha-2,3-sialyltransferase (sialyltransferase 4A): ST3GAL1 (445537); beta-galactoside alpha-2,3-sialyltransferase (sialyltransferase 4B): ST3GAL2 (100627772).
* Sialyl T antigen => (Gal)1 (GalNAc)1 (Neu5Ac)2 (Ser/Thr)1. CMP-N-acetylneuraminate + Sialyl T antigen <=> CMP + G00027 (R05914, EC 2.4.3.3, 2.4.3.7). Catalysed by N-acetylgalactosaminide alpha-2,6-sialyltransferase (sialyltransferase 7C): ST6GALNAC3 (100512173); N-acetylgalactosaminide alpha-2,6-sialyltransferase (sialyltransferase 7D): ST6GALNAC4 (396676); alpha-N-acetylgalactosaminide alpha-2,6-sialyltransferase (sialyltransferase 7A): ST6GALNAC1; alpha-N-acetylgalactosaminide alpha-2,6-sialyltransferase (sialyltransferase 7B): ST6GALNAC2 (100518510).
* Thomsen-Friedenreich antigen => (Gal)1 (GalNAc)1 (Neu5Ac)1 (Ser/Thr)1. CMP-N-acetylneuraminate + Thomsen-Friedenreich antigen <=> CMP + G10794 (R12704, EC 2.4.3.3). Catalysed by alpha-N-acetylgalactosaminide alpha-2,6-sialyltransferase (sialyltransferase 7A): ST6GALNAC1; alpha-N-acetylgalactosaminide alpha-2,6-sialyltransferase (sialyltransferase 7B): ST6GALNAC2.
* Thomsen-Friedenreich antigen => (Gal)1 (GalNAc)1 (GlcNAc)1 (Ser/Thr)1. UDP-N-acetyl-D-glucosamine + Thomsen-Friedenreich antigen <=> UDP + G13153 (R12705). Catalysed by beta-1,3-N-acetylglucosaminyltransferase 3: B3GNT3 (100518473).
* (GalNAc)1 (GlcNAc)1 (Ser/Thr)1 => (Gal)1 (GalNAc)1 (GlcNAc)1 (Ser/Thr)1. UDP-D-galactose + G00031 <=> UDP + G00032 (R07628, EC 2.4.1.-). Catalysed by beta-1,4-galactosyltransferase 5: B4GALT5 (100522653).

Modules complete in this genome
* O-glycan biosynthesis, mucin type core (M00056)
